Cysteine and methionine metabolism - Methanospirillum purgamenti
KEGG pathway mrtj00270
Organism: Methanospirillum purgamenti (Prokaryotes > Archaea > Methanobacteriota > Methanospirillum)
Genes are placed on KEGG's reference pathway by orthology. The organism may not use every step.
Class: Metabolism > Amino acid metabolism

Cysteine and methionine are sulfur-containing amino acids. Cysteine is synthesized from serine through different pathways in different organism groups. In bacteria and plants, cysteine is converted from serine (via acetylserine) by transfer of hydrogen sulfide. In animals, methionine-derived homocysteine is used as sulfur source and its condensation product with serine (cystathionine) is converted to cysteine. Cysteine is metabolized to pyruvate in multiple routes. Methionine is an essential amino acid, which animals cannot synthesize. In bacteria and plants, methionine is synthesized from aspartate. S-Adenosylmethionine (SAM), synthesized from methionine and ATP, is a methyl group donor in many important transfer reactions including DNA methylation for regulation of gene expression. SAM may also be used to regenerate methionine in the methionine salvage pathway.

Cysteine biosynthesis, serine => cysteine (module M00021, complete in this genome):
(1) L-Serine <=> O-Acetyl-L-serine. L-Serine + Acetyl-CoA <=> O-Acetyl-L-serine + CoA (R00586, EC 2.3.1.30). Catalysed by serine O-acetyltransferase: cysE (KHC33_15470).
(2) O-Acetyl-L-serine + Hydrogen sulfide => L-Cysteine. O-Acetyl-L-serine + Hydrogen sulfide <=> L-Cysteine + Acetate (R00897, EC 2.5.1.47). Catalysed by cysteine synthase: cysK (KHC33_15325).

Methionine biosynthesis, aspartate => homoserine => methionine (module M00017, partly present):
(1) L-Aspartate => 4-Phospho-L-aspartate. ATP + L-Aspartate <=> ADP + 4-Phospho-L-aspartate (R00480, EC 2.7.2.4). Catalysed by aspartate kinase: KHC33_01630.
(2) 4-Phospho-L-aspartate => L-Aspartate 4-semialdehyde. L-Aspartate 4-semialdehyde + Orthophosphate + NADP+ <=> 4-Phospho-L-aspartate + NADPH + H+ (R02291, EC 1.2.1.11). Catalysed by aspartate-semialdehyde dehydrogenase: asd (KHC33_07305).
(3) L-Aspartate 4-semialdehyde <=> L-Homoserine. L-Homoserine + NAD+ <=> L-Aspartate 4-semialdehyde + NADH + H+ (R01773, EC 1.1.1.3). Catalysed by homoserine dehydrogenase: KHC33_16165. Alternatively: L-Homoserine + NADP+ <=> L-Aspartate 4-semialdehyde + NADPH + H+ (R01775, EC 1.1.1.3). Catalysed by homoserine dehydrogenase: KHC33_16165.
(4) L-Homoserine <=> O-Succinyl-L-homoserine. Succinyl-CoA + L-Homoserine <=> CoA + O-Succinyl-L-homoserine (R01777, EC 2.3.1.46). Catalysed by homoserine O-acetyltransferase/O-succinyltransferase: KHC33_15425.
(5) O-Succinyl-L-homoserine => L-Cystathionine. Reaction R03260. No gene is listed for this step.
(6) From the product of step 3: L-Homoserine => O-Phospho-L-homoserine. Reaction R01771. No gene is listed for this step.
(7) O-Phospho-L-homoserine => L-Cystathionine. Reaction R13363. No gene is listed for this step.
(8) L-Cystathionine => L-Homocysteine. Reaction R01286. No gene is listed for this step.
(9) L-Homocysteine => L-Methionine. 5-Methyltetrahydropteroyltri-L-glutamate + L-Homocysteine <=> Tetrahydropteroyltri-L-glutamate + L-Methionine (R04405, EC 2.1.1.14). Catalysed by 5-methyltetrahydropteroyltriglutamate--homocysteine methyltransferase: KHC33_16885.

Methionine degradation (module M00035, partly present):
(1) L-Methionine => S-Adenosyl-L-methionine. Orthophosphate + Diphosphate + S-Adenosyl-L-methionine <=> ATP + L-Methionine + H2O (R00177, EC 2.5.1.6). Catalysed by S-adenosylmethionine synthetase: KHC33_09095.
(2) S-Adenosyl-L-methionine => S-Adenosyl-L-homocysteine. Reaction R04858. No gene is listed for this step.
(3) S-Adenosyl-L-homocysteine => L-Homocysteine. S-Adenosyl-L-homocysteine + H2O <=> Adenosine + L-Homocysteine (R00192, EC 3.13.2.1). Catalysed by adenosylhomocysteinase: KHC33_08925.
(4) L-Serine + L-Homocysteine => L-Cystathionine. Reaction R01290. No gene is listed for this step.

Further reactions:
* S-Adenosyl-L-methionine => S-Adenosylmethioninamine. S-Adenosyl-L-methionine + H+ <=> S-Adenosylmethioninamine + CO2 (R00178, EC 4.1.1.50). Catalysed by S-adenosylmethionine decarboxylase: speD (KHC33_02535).
* S-Adenosylmethioninamine => 5'-Methylthioadenosine. S-Adenosylmethioninamine + Putrescine <=> 5'-Methylthioadenosine + Spermidine (R01920, EC 2.5.1.16). Catalysed by spermidine synthase: speE (KHC33_02530).
* S-Methyl-5-thio-D-ribose 1-phosphate <=> S-Methyl-5-thio-D-ribulose 1-phosphate (R04420, EC 5.3.1.23). Catalysed by methylthioribose-1-phosphate isomerase: mtnA (KHC33_10330).
* Methanethiol => L-Methionine. O-Acetyl-L-homoserine + Methanethiol <=> L-Methionine + Acetate (R00651, EC 2.5.1.49). Catalysed by O-acetylhomoserine (thiol)-lyase: KHC33_15320.
* 5'-Methylthioadenosine => 5'-S-Methyl-5'-thioinosine. 5'-Methylthioadenosine + H2O <=> 5'-S-Methyl-5'-thioinosine + Ammonia (R09660, EC 3.5.4.31). Catalysed by 5-methylthioadenosine/S-adenosylhomocysteine deaminase: KHC33_16875.
* 5'-S-Methyl-5'-thioinosine => S-Methyl-5-thio-D-ribose 1-phosphate. 5'-S-Methyl-5'-thioinosine + Orthophosphate <=> Hypoxanthine + S-Methyl-5-thio-D-ribose 1-phosphate (R09668, EC 2.4.2.44). Catalysed by 5'-methylthioinosine phosphorylase: KHC33_11705.
* L-Aspartate 4-semialdehyde => L-Homocysteine. Hydrogen sulfide + L-Aspartate 4-semialdehyde + 2 Reduced ferredoxin + 2 H+ <=> L-Homocysteine + H2O + 2 Oxidized ferredoxin (R12505, EC 2.8.1.16). Catalysed by L-aspartate semialdehyde sulfurtransferase: KHC33_13525; L-aspartate semialdehyde sulfurtransferase ferredoxin: KHC33_13530.
* S-Inosyl-L-homocysteine => S-Adenosyl-L-homocysteine. S-Adenosyl-L-homocysteine + H2O <=> S-Inosyl-L-homocysteine + Ammonia (R00193, EC 3.5.4.28). Catalysed by 5-methylthioadenosine/S-adenosylhomocysteine deaminase: KHC33_16875.
* L-Homoserine => O-Acetyl-L-homoserine. Acetyl-CoA + L-Homoserine <=> CoA + O-Acetyl-L-homoserine (R01776, EC 2.3.1.31). Catalysed by homoserine O-acetyltransferase/O-succinyltransferase: KHC33_15425.
* O-Acetyl-L-homoserine => L-Homocysteine. O-Acetyl-L-homoserine + Hydrogen sulfide <=> L-Homocysteine + Acetate (R01287, EC 2.5.1.49). Catalysed by O-acetylhomoserine (thiol)-lyase: KHC33_15320.
* O-Acetyl-L-homoserine => L-Homocysteine. O-Acetyl-L-homoserine + Thiosulfate + Thioredoxin + H+ <=> L-Homocysteine + Sulfite + Thioredoxin disulfide + Acetate (R02026). Catalysed by O-acetylhomoserine (thiol)-lyase: KHC33_15320.
* 2-Oxobutanoate <=> (S)-2-Aminobutanoate. (S)-2-Aminobutanoate + 2-Oxoglutarate <=> 2-Oxobutanoate + L-Glutamate (R10991, EC 2.6.1.42). Catalysed by branched-chain amino acid aminotransferase: ilvE (KHC33_10010).
* 3-Sulfino-L-alanine => 3-Sulfinylpyruvate. 3-Sulfino-L-alanine + 2-Oxoglutarate <=> 3-Sulfinylpyruvate + L-Glutamate (R02619, EC 2.6.1.1). Catalysed by aspartate aminotransferase: KHC33_00040, KHC33_07485, KHC33_09155.
* L-Cysteine <=> Mercaptopyruvate. L-Cysteine + 2-Oxoglutarate <=> Mercaptopyruvate + Glutamate (R00896, EC 2.6.1.1). Catalysed by aspartate aminotransferase: KHC33_00040, KHC33_07485, KHC33_09155.
* L-Cysteate <=> 3-Sulfopyruvate. L-Cysteate + 2-Oxoglutarate <=> 3-Sulfopyruvate + L-Glutamate (R02433, EC 2.6.1.1). Catalysed by aspartate aminotransferase: KHC33_00040, KHC33_07485, KHC33_09155.
* 3-Phosphonooxypyruvate <=> 3-Phospho-D-glycerate. 3-Phospho-D-glycerate + NAD+ <=> 3-Phosphonooxypyruvate + NADH + H+ (R01513, EC 1.1.1.95). Catalysed by D-3-phosphoglycerate dehydrogenase / 2-oxoglutarate reductase: serA (KHC33_01590).
* O-Phospho-L-serine => L-Cysteine. O-Phospho-L-serine + Hydrogen sulfide <=> L-Cysteine + Orthophosphate (R07274, EC 2.5.1.47). Catalysed by cysteine synthase: cysK.
* (2R)-3-Sulfolactate <=> 3-Sulfopyruvate. (2R)-3-Sulfolactate + NAD+ <=> 3-Sulfopyruvate + NADH + H+ (R07136, EC 1.1.1.37). Catalysed by malate dehydrogenase: KHC33_08285, KHC33_15880.

Compounds on the reference map, across all species:
S-Adenosyl-L-methionine; S-Adenosyl-L-homocysteine; Pyruvate; L-Alanine; L-Aspartate; Glutathione; Sulfate; L-Serine; L-Methionine; Sulfite; L-Cysteine; 2-Oxobutanoate; L-Homocysteine; 5'-Methylthioadenosine; 3-Phospho-D-glycerate; L-Homoserine; Hydrogen sulfide; Methanethiol; L-Aspartate 4-semialdehyde; L-Cystine; L-Cysteate; 3-Sulfino-L-alanine; D-Cysteine; Mercaptopyruvate; O-Acetyl-L-serine; O-Phospho-L-serine; O-Acetyl-L-homoserine; O-Phospho-L-homoserine; O-Succinyl-L-homoserine; S-Adenosylmethioninamine; 4-Methylthio-2-oxobutanoic acid; 1-Aminocyclopropane-1-carboxylate; L-Homocystine; Thiocysteine; Dehydroalanine; L-Cystathionine; (S)-2-Aminobutanoate; L-Methionine S-oxide; 4-Phospho-L-aspartate; 5-Methylthio-D-ribose; N-Formylmethionine; 3-Phosphonooxypyruvate; S-Inosyl-L-homocysteine; S-Ribosyl-L-homocysteine; S-Methyl-5-thio-D-ribose 1-phosphate; S-Methyl-5-thio-D-ribulose 1-phosphate; Nicotianamine; Aminoacyl-L-methionine; S-Glutathionyl-L-cysteine; 3-Sulfinylpyruvate; 3-Sulfopyruvate; 3-Mercaptolactate; S-Sulfo-L-cysteine; Ethylene; 3-(Methylthio)propanoate; Sulfur dioxide; 1-Deoxy-D-xylulose 5-phosphate; HSO3-; (S)-3-Sulfolactate; (2R)-3-Sulfolactate; 1,2-Dihydroxy-5-(methylthio)pent-1-en-3-one; 2,3-Diketo-5-methylthiopentyl-1-phosphate; 2-Hydroxy-3-keto-5-methylthiopentenyl-1-phosphate; N-Acyl-L-homoserine lactone; 5'-S-Methyl-5'-thioinosine; gamma-L-Glutamyl-L-2-aminobutyrate; Ophthalmate; S-Methyl-1-thio-D-xylulose 5-phosphate

Modules complete in this genome:
* Cysteine biosynthesis, serine => cysteine (M00021)

Related pathways:
* Glycolysis / Gluconeogenesis; Alanine, aspartate and glutamate metabolism; Glycine, serine and threonine metabolism; Valine, leucine and isoleucine biosynthesis; Glutathione metabolism; Pyruvate metabolism; Propanoate metabolism; Pantothenate and CoA biosynthesis; Terpenoid backbone biosynthesis; Sulfur metabolism
